Non-homologous end-joining - Neurospora tetrasperma
KEGG pathway nte03450
Organism: Neurospora tetrasperma (Eukaryotes > Fungi > Ascomycetes > Sordariomycetes)
Genes are placed on KEGG's reference pathway by orthology. The organism may not use every step.
Class: Genetic Information Processing > Replication and repair

Nonhomologous end joining (NHEJ) eliminates DNA double-strand breaks (DSBs) by direct ligation. NHEJ involves binding of the KU heterodimer to double-stranded DNA ends, recruitment of DNA-PKcs (MRX complex in yeast), processing of ends, and recruitment of the DNA ligase IV (LIG4)-XRCC4 complex, which brings about ligation. A recent study shows that bacteria accomplish NHEJ using just two proteins (Ku and DNA ligase), whereas eukaryotes require many factors. NHEJ repairs DSBs at all stages of the cell cycle, bringing about the ligation of two DNA DSBs without the need for sequence homology, and so is error-prone.

## Genes
  NEUTE1DRAFT_60225 (NEUTE1DRAFT60225): protein Ku70 [K10884]
  NEUTE1DRAFT_129633 (NEUTE1DRAFT129633): protein Ku80 [K10885]
  NEUTE1DRAFT_124903 (NEUTE1DRAFT124903): hypothetical protein [K10887; EC 3.1.-.-]
  NEUTE1DRAFT_119845 (NEUTE1DRAFT119845): hypothetical protein [K10777; EC 6.5.1.1]
  NEUTE1DRAFT_81451 (NEUTE1DRAFT81451): DNA ligase 4 [K10777; EC 6.5.1.1]
  NEUTE1DRAFT_146938 (NEUTE1DRAFT146938): DNA repair protein rad32 [K10865]
  NEUTE1DRAFT_76176 (NEUTE1DRAFT76176): hypothetical protein [K10981; EC 2.7.7.7]
  NEUTE1DRAFT_88906 (NEUTE1DRAFT88906): hypothetical protein [K10981; EC 2.7.7.7]
  NEUTE1DRAFT_67522 (NEUTE1DRAFT67522): DNA-repair protein rad2 [K04799; EC 3.1.-.-]
